AMP biosynthesis via salvage pathway in Candidatus Liberibacter africanus PTSAPSY

Class: Purine metabolism. Proteins placed by automatic annotation (unreviewed entries).

Sub-pathway: AMP from ADP
Step 1 of 1: adenylate kinase (EC 2.7.4.3). Genes: adk (G293_00855, A0A0G3I1R5)
  AMP + ATP = 2 ADP [RHEA:12973]
